A KEGG organism pathway
Organism: Pseudomonas abietaniphila (Prokaryotes > Bacteria > other Gammaproteobacteria > Pseudomonas)
Projected from a reference pathway through KEGG orthologs, so not all of it need apply to this organism.
Only part of this genome's gene assignments is listed here.

## Reaction sequence 1
Step 1: Carbamoyl phosphate + L-Ornithine => L-Citrulline. Carbamoyl phosphate + L-Ornithine <=> Orthophosphate + L-Citrulline (R01398, EC 2.1.3.3). Catalysed by ornithine carbamoyltransferase: argF (ABDX87_07525).
Step 2: L-Citrulline + L-Aspartate => N-(L-Arginino)succinate. ATP + L-Citrulline + L-Aspartate <=> AMP + Diphosphate + N-(L-Arginino)succinate (R01954, EC 6.3.4.5). Catalysed by argininosuccinate synthase: ABDX87_07480.
Step 3: N-(L-Arginino)succinate => L-Arginine + Fumarate. N-(L-Arginino)succinate <=> Fumarate + L-Arginine (R01086, EC 4.3.2.1). Catalysed by argininosuccinate lyase: argH (ABDX87_14705).

## Reaction sequence 2 (genes listed for only part of it)
Step 1: L-Glutamate => N-Acetyl-L-glutamate. Acetyl-CoA + L-Glutamate <=> CoA + N-Acetyl-L-glutamate (R00259, EC 2.3.1.1). Catalysed by amino-acid N-acetyltransferase: argA (ABDX87_15045).
Step 2: N-Acetyl-L-glutamate => N-Acetyl-L-glutamate 5-phosphate. ATP + N-Acetyl-L-glutamate <=> ADP + N-Acetyl-L-glutamate 5-phosphate (R02649, EC 2.7.2.8). Catalysed by acetylglutamate kinase: argB (ABDX87_14440).
Step 3: N-Acetyl-L-glutamate 5-phosphate => N-Acetyl-L-glutamate 5-semialdehyde. N-Acetyl-L-glutamate 5-semialdehyde + Orthophosphate + NADP+ <=> N-Acetyl-L-glutamate 5-phosphate + NADPH + H+ (R03443, EC 1.2.1.38). Catalysed by N-acetyl-gamma-glutamyl-phosphate reductase: argC (ABDX87_11370).
Step 4: N-Acetyl-L-glutamate 5-semialdehyde => N-Acetylornithine. Reaction R02283.
Step 5: N-Acetylornithine => L-Ornithine. Reaction R00669 or R02282.

## Further reactions
L-Glutamine => Carbamoyl phosphate. 2 ATP + L-Glutamine + HCO3- + H2O <=> 2 ADP + Orthophosphate + L-Glutamate + Carbamoyl phosphate (R00575, EC 6.3.5.5). Catalysed by carbamoyl-phosphate synthase large subunit: carB (ABDX87_17740); carbamoyl-phosphate synthase small subunit: carA (ABDX87_17735).
L-Glutamine => Ammonia. L-Glutamine + H2O <=> L-Glutamate + Ammonia (R00256, EC 6.3.5.5). Catalysed by carbamoyl-phosphate synthase large subunit: carB; carbamoyl-phosphate synthase small subunit: carA.
Urea => Ammonia + HCO3-. Urea + 2 H2O <=> HCO3- + 2 Ammonia (R13420, EC 3.5.1.5). Catalysed by urease subunit alpha: ureC (ABDX87_16820); urease subunit gamma: ureA (ABDX87_16840).

This pathway is Arginine biosynthesis - Pseudomonas abietaniphila.
KEGG pathway pabn00220
Class: Metabolism > Amino acid metabolism

## Modules complete in this genome
Arginine biosynthesis, ornithine => arginine (M00844)
